# Asthma - Rhinopithecus roxellana (golden snub-nosed monkey)
KEGG pathway rro05310
Organism: Rhinopithecus roxellana (golden snub-nosed monkey) (Eukaryotes > Animals > Mammals > Primates)
Projected from a reference pathway through KEGG orthologs, so not all of it need apply to this organism.
Class: Human Diseases > Immune disease

[Interactions and regulation (reference wiring, genes placed by orthology)]
- 104657985 [MHC2] group (104657985 [MHC2], 104657986 [MHC2], 104666619 [MHC2], 104666621 [MHC2], 104666623 [MHC2], 104673840 [MHC2], 104673850 [MHC2], 104673860 [MHC2], 104673868 [MHC2], 104673877 [MHC2], 104673884 [MHC2]) activates 104681408 [TRBV]/104681410 [TRBV].
- CD40LG activates CD40.
- 104664696 [IGH]/104674294 [IGH]/104677074 [IGH] binds MS4A2/FCER1G.

[Genes]
- TNF (104661913): tumor necrosis factor isoform X1 [K03156]
- CD40 (104678812): tumor necrosis factor receptor superfamily member 5 isoform X1 [K03160]
- CD40LG (104682444): CD40 ligand [K03161]
- IL3 (104659849): interleukin-3 [K04736]
- IL5 (104659838): interleukin-5 [K05428]
- IL4 (104659834): interleukin-4 isoform X1 [K05430]
- IL9 (104659785): interleukin-9 [K05432]
- IL13 (104659835): interleukin-13 isoform X1 [K05435]
- IL10 (104661740): interleukin-10 [K05443]
- 104657985: HLA class II histocompatibility antigen, DP alpha 1 chain [K06752]
- 104657986: HLA class II histocompatibility antigen, DP beta 1 chain [K06752]
- 104666619: HLA class II histocompatibility antigen, DO alpha chain isoform X1 [K06752]
- 104666621: HLA class II histocompatibility antigen, DM alpha chain isoform X1 [K06752]
- 104666623: HLA class II histocompatibility antigen, DM beta chain isoform X1 [K06752]
- 104673840: HLA class II histocompatibility antigen, DO beta chain [K06752]
- 104673850: HLA class II histocompatibility antigen, DQ beta 1 chain isoform X1 [K06752]
- 104673860: HLA class II histocompatibility antigen, DQ alpha 1 chain [K06752]
- 104673868: HLA class II histocompatibility antigen, DRB1-10 beta chain [K06752]
- 104673877: HLA class II histocompatibility antigen, DRB1-1 beta chain [K06752]
- 104673884: mamu class II histocompatibility antigen, DR alpha chain [K06752]
- 104664696: immunoglobulin heavy chain [K06856]
- 104674294: immunoglobulin heavy chain [K06856]
- 104677074: immunoglobulin heavy chain [K06856]
- FCER1G (104665342): high affinity immunoglobulin epsilon receptor subunit gamma [K07983]
- MS4A2 (104679425): high affinity immunoglobulin epsilon receptor subunit beta [K08090]
- 104681408: T-cell receptor beta chain V region [K10785]
- 104681410: T-cell receptor beta chain V region [K10785]
- PRG2 (104654288): bone marrow proteoglycan isoform X1 [K10786]
- RNASE3 (104672625): eosinophil cationic protein [K10787; EC 3.1.27.-]
- EPX (104669822): eosinophil peroxidase [K10788; EC 1.11.1.7]
